Guanine degradation in Bifidobacterium olomucense

Class: Purine metabolism. Proteins placed by automatic annotation (unreviewed entries).

Sub-pathway: xanthine from guanine
Step 1 of 1: guanine deaminase (EC 3.5.4.3). Genes: G1C97_0330 (A0A7Y0HVM3)
  guanine + H2O + H(+) = xanthine + NH4(+) [RHEA:14665]
